Phenylacetate degradation in Amycolatopsis coloradensis

Class: Aromatic compound metabolism. Proteins placed by automatic annotation (unreviewed entries).

Member: phenylacetate--CoA ligase (EC 6.2.1.30). Genes: BS329_30065 (A0A1R0KK74)
  2-phenylacetate + ATP + CoA = phenylacetyl-CoA + AMP + diphosphate [RHEA:20956]
